Organism: Cucumis sativus L.
Source: MapMan bin assignment (PLAZA 5.0)

Genes assigned to this bin (12):
CsaV3_2G017310, CsaV3_2G017320, CsaV3_2G017330, CsaV3_2G017340, CsaV3_2G017360, CsaV3_2G017380, CsaV3_2G017390, CsaV3_2G017400, CsaV3_2G017410, CsaV3_2G017500, CsaV3_2G028100, CsaV3_2G028110

MapMan bin: Lipid metabolism > lipid degradation > phospholipase activities > phospholipase A2 activities > phospholipase A2 (pPLA2-II)
Identifier: 5.7.2.2.3
Parent bin: Lipid metabolism > lipid degradation > phospholipase activities > phospholipase A2 activities
